One subsystem of EMBL GEMs Capnocytophaga cynodegmi DSM 19736 E6447, a genome-scale metabolic model of Capnocytophaga cynodegmi DSM 19736 E6447: 60 reactions and 3 genes.
The model file names no subsystems; reactions are grouped by the subsystem or pathway that their identifiers have in BiGG, VMH, KEGG or MetaCyc, so a group may be only a fragment of its pathway.

- L-alanine-D-glutamate-meso-2,6-diaminoheptanedioate [extracellular space] <-> L-alanine-D-glutamate-meso-2,6-diaminoheptanedioate [periplasm]. LalaDgluMdap (tripeptide) transport via diffusion (extracellular to periplasm), no gene assigned.
- L-alanine-D-glutamate-meso-2,6-diaminoheptanedioate-D-alanine [extracellular space] <-> L-alanine-D-glutamate-meso-2,6-diaminoheptanedioate-D-alanine [periplasm]. LalaDgluMdapDala (pentapeptide) transport via diffusion (extracellular to periplasm), no gene assigned.
- Acetate [extracellular space] <-> Acetate [periplasm]. Acetate transport via diffusion (extracellular to periplasm), encoded by WP_018279342.1.
- D-Alanyl-D-alanine [extracellular space] <-> D-Alanyl-D-alanine [periplasm]. D-alanyl-D-alanine (DalaDala) transport via diffusion (extracellular to periplasm), no gene assigned.
- N-Acetyl-D-glucosamine(anhydrous)N-Acetylmuramic acid [extracellular space] <-> N-Acetyl-D-glucosamine(anhydrous)N-Acetylmuramic acid [periplasm]. GlcNAc-anhMurNAc transport via diffusion (extracellular to periplasm), no gene assigned.
- L-Aspartate [extracellular space] <-> L-Aspartate [periplasm]. L-aspartate transport via diffusion (extracellular to periplasm), no gene assigned.
- Butyrate (n-C4:0) [extracellular space] <-> Butyrate (n-C4:0) [periplasm]. Butyrate transport via diffusion (extracellular to periplasm), encoded by WP_018279342.1.
- Calcium [extracellular space] <-> Calcium [periplasm]. Calcium (Ca+2) transport via diffusion (extracellular to periplasm) (EC 3.6.3.8), encoded by WP_018279342.1.
- Cadmium [extracellular space] <-> Cadmium [periplasm]. Cadmium (Cd+2) transport via diffusion (extracellular to periplasm), encoded by WP_018279342.1.
- Cellobiose [extracellular space] <-> Cellobiose [periplasm]. Cellobiose transport transport via diffusion extracellular to periplasm, encoded by WP_018279207.1.
- Cellobiose [periplasm] -> Cellobiose [cytosol]. Cellobiose transport via permease, no gene assigned.
- Chloride [extracellular space] <-> Chloride [periplasm]. Chloride (Cl-1) transport via diffusion (extracellular to periplasm), encoded by WP_018279342.1.
- CO2 [extracellular space] <-> CO2 [periplasm]. CO2 transport via diffusion (extracellular to periplasm), encoded by WP_018279342.1.
- Co2+ [extracellular space] <-> Co2+ [periplasm]. Cobalt (Co+2) transport via diffusion (extracellular to periplasm), encoded by WP_018279342.1.
- Cu2+ [extracellular space] <-> Cu2+ [periplasm]. Copper (Cu+2) transport via diffusion (extracellular to periplasm), encoded by WP_018279342.1.
- D Arabinose [extracellular space] <-> D Arabinose [periplasm]. D-arabinose transport via diffusion (extracellular to periplasm), encoded by WP_018279207.1.
- Ethanol [extracellular space] <-> Ethanol [periplasm]. Ethanol transport via diffusion (extracellular to periplasm), encoded by WP_018279342.1.
- Fe2+ [extracellular space] <-> Fe2+ [periplasm]. Iron (II) transport via diffusion (extracellular to periplasm), encoded by WP_018279342.1.
- Fe3+ [extracellular space] <-> Fe3+ [periplasm]. Iron (III) transport via diffusion (extracellular to periplasm), encoded by WP_018279342.1.
- Formate [extracellular space] <-> Formate [periplasm]. Formate transport via diffusion (extracellular to periplasm), encoded by WP_018279342.1.
- D-Fructose [extracellular space] <-> D-Fructose [periplasm]. D-fructose transport via diffusion (extracellular to periplasm), no gene assigned.
- L-Fucose [extracellular space] <-> L-Fucose [periplasm]. L-fucose transport via diffusion (extracellular to periplasm), no gene assigned.
- Sn-Glycero-3-phosphoethanolamine [extracellular space] <-> Sn-Glycero-3-phosphoethanolamine [periplasm]. Glycero-3-phosphoethanolamine transport via diffusion (extracellular to periplasm), no gene assigned.
- D-Galactose [extracellular space] <-> D-Galactose [periplasm]. D-galactose transport via diffusion (extracellular to periplasm), no gene assigned.
- D-Glucose [extracellular space] <-> D-Glucose [periplasm]. Glucose transport via diffusion (extracellular to periplasm), no gene assigned.
- D-Glucuronate [extracellular space] <-> D-Glucuronate [periplasm]. D-glucuronat transport via diffusion (extracellular to periplasm), encoded by WP_018279342.1.
- L-Glutamine [extracellular space] <-> L-Glutamine [periplasm]. L-glutamine transport via diffusion (extracellular to periplasm), no gene assigned.
- Glycerol [extracellular space] <-> Glycerol [periplasm]. Glycerol transport via diffusion (extracellular to periplasm), encoded by WP_018279342.1.
- H2O [extracellular space] <-> H2O [periplasm]. H2O transport via diffusion (extracellular to periplasm), encoded by CGC48_RS07230 or WP_018279342.1 (can also be spontaneous).
- H2 [extracellular space] <-> H2 [periplasm]. Hydrogen transport via diffusion (extracellular to periplasm), encoded by WP_018279342.1.
- L-Histidine [extracellular space] <-> L-Histidine [periplasm]. L-histidine transport via diffusion (extracellular to periplasm), no gene assigned.
- H+ [extracellular space] <-> H+ [periplasm]. Proton transport via diffusion (extracellular to periplasm), encoded by WP_018279342.1.
- Hexanoate (n-C6:0) [extracellular space] <-> Hexanoate (n-C6:0) [periplasm]. Hexanoate transport via diffusion (extracellular to periplasm), no gene assigned.
- Hypoxanthine [extracellular space] <-> Hypoxanthine [periplasm]. Hypoxanthine transport via diffusion (extracellular to periplasm), encoded by WP_018279342.1.
- L-Isoleucine [extracellular space] <-> L-Isoleucine [periplasm]. L-isoleucine transport via diffusion (extracellular to periplasm), encoded by WP_018279342.1.
- Myo-Inositol [extracellular space] <-> Myo-Inositol [periplasm]. Inositol transport via diffusion (extracellular to periplasm), no gene assigned.
- L-alanine-L-glutamate [extracellular space] <-> L-alanine-L-glutamate [periplasm]. L-alanyl-L-glutamate transport via diffusion (extracellular to periplasm), no gene assigned.
- Lactose [extracellular space] <-> Lactose [periplasm]. Lactose transport via diffusion (extracellular to periplasm), no gene assigned.
- L-Leucine [extracellular space] <-> L-Leucine [periplasm]. L-leucine transport via diffusion (extracellular to periplasm), encoded by WP_018279342.1.
- L-Lysine [extracellular space] <-> L-Lysine [periplasm]. L-lysine transport via diffusion (extracellular to periplasm), encoded by WP_018279342.1.
- L-Malate [extracellular space] <-> L-Malate [periplasm]. Malate transport via diffusion (extracellular to periplasm), no gene assigned.
- Methanol [extracellular space] <-> Methanol [periplasm]. Methanol transport via diffusion (extracellular to periplasm), encoded by WP_018279342.1.
- Magnesium [extracellular space] <-> Magnesium [periplasm]. Magnesium (Mg+2) transport via diffusion (extracellular to periplasm), encoded by WP_018279342.1.
- Mn2+ [extracellular space] <-> Mn2+ [periplasm]. Manganese (Mn+2) transport via diffusion (extracellular to periplasm), encoded by WP_018279342.1.
- Sodium [extracellular space] <-> Sodium [periplasm]. Sodium transport via diffusion (extracellular to periplasm), encoded by WP_018279342.1.
- Ammonium [extracellular space] <-> Ammonium [periplasm]. Ammonia transport via diffusion (extracellular to periplasm), encoded by WP_018279342.1 (can also be spontaneous).
- Nickel [extracellular space] <-> Nickel [periplasm]. Nickel transport via diffusion (extracellular to periplasm), encoded by WP_018279342.1.
- NMN [extracellular space] <-> NMN [periplasm]. NMN transport via diffusion (extracellular to periplasm), no gene assigned.
- Nitrite [extracellular space] <-> Nitrite [periplasm]. Nitrite transport via diffusion (extracellular to periplasm), encoded by WP_018279342.1.
- Nitrate [extracellular space] <-> Nitrate [periplasm]. Nitrate transport via diffusion (extracellular to periplasm), encoded by WP_018279342.1.
- Ornithine [extracellular space] <-> Ornithine [periplasm]. Ornithine transport via diffusion (extracellular to periplasm), no gene assigned.
- Phosphate [extracellular space] <-> Phosphate [periplasm]. Phosphate transport via diffusion (extracellular to periplasm), encoded by WP_018279342.1.
- Propionate (n-C3:0) [extracellular space] <-> Propionate (n-C3:0) [periplasm]. Propionate transport via diffusion, encoded by WP_018279342.1.
- L-Prolinylglycine [extracellular space] <-> L-Prolinylglycine [periplasm]. L-Prolinylglycine transport via diffusion (extracellular to periplasm), no gene assigned.
- Pyruvate [extracellular space] <-> Pyruvate [periplasm]. Pyruvate transport via diffusion (extracellular to periplasm), encoded by WP_018279342.1.
- Raffinose [extracellular space] <-> Raffinose [periplasm]. Raffinose transport transport via diffusion extracellular to periplasm, encoded by WP_018279207.1.
- Sulfate [extracellular space] <-> Sulfate [periplasm]. Sulfate transport via diffusion (extracellular to periplasm), encoded by WP_018279342.1.
- Succinate [extracellular space] <-> Succinate [periplasm]. Succinate transport via diffusion (extracellular to periplasm), no gene assigned.
- L-Valine [extracellular space] <-> L-Valine [periplasm]. L-valine transport via diffusion (extracellular to periplasm), encoded by WP_018279342.1.
- Zinc [extracellular space] <-> Zinc [periplasm]. Zinc (Zn+2) transport via diffusion (extracellular to periplasm), encoded by WP_018279342.1.

Subsystem: Transport, Outer Membrane Porin